NAD Metabolism in Sanguibacter suarezii NBRC 16159
Subsystem of EMBL GEMs Sanguibacter suarezii NBRC 16159, a genome-scale metabolic model of Sanguibacter suarezii NBRC 16159. It holds 4 reactions and 2 genes.
The model file names no subsystems; reactions are grouped by the subsystem or pathway that their identifiers have in BiGG, VMH, KEGG or MetaCyc, so a group may be only a fragment of its pathway.

reaction | equation | compartment | EC | gene rule | PMID
NADS2: Nicotinate-mononucleotide adenylyltransferase | ATP + Deamino-NAD+ + L-Glutamine + H2O => AMP + L-Glutamate + H+ + NAD+ + Diphosphate | cytosol | 6.3.5.1 | WP_066462004.1 | -
NMNHYD: Nicotinamide ribonucleotide phosphohydrolase | H2O + NMN => Phosphate + N Ribosylnicotinamide C11H15N2O5 | cytosol | 3.1.3.5 | WP_083942165.1 | -
NP1: Nucleotide phosphatase | H+ + Nicotinate + Alpha-D-Ribose 1-phosphate => Phosphate + Nicotinate D-ribonucleoside | cytosol | 2.4.2.1 | - | -
NICRNS: Nicotinate D-ribonucleotide synthase (ATP) | ATP + Nicotinate D-ribonucleoside => ADP + H+ + Nicotinate D-ribonucleotide | cytosol | 2.7.1.173 | WP_083942165.1 | -

Genes: WP_066462004.1, WP_083942165.1